# Mitophagy - animal - Lutra lutra (Eurasian river otter)
KEGG pathway llv04137
Organism: Lutra lutra (Eurasian river otter) (Eukaryotes > Animals > Mammals > Carnivora)
The steps and any description are KEGG's general ones. This genome's genes are matched to them by orthology.
Class: Cellular Processes > Transport and catabolism

Mitochondria act as the energy powerhouse of the cell, and are essential for eukaryotic cells to grow and function normally. However, deleterious byproducts of oxidative phosphorylation process called reactive oxidative species (ROS) lead to mitochondrial dysfunction. If the damage is too excessive to be repaired, such mitochondria are selectively recognized and targeted for degradation by a specific mode of autophagy, termed mitophagy. The loss of the mitochondrial membrane potential can induce mitophagy, involving the kinase PINK1 and the E3 ligase Parkin. PINK1 serves as the sensor for the mitochondrial depolarization and recruits Parkin, followed by ubiquitin-dependent recruitment of mitophagy receptors. There are also several PINK1/Parkin-independent mitophagy pathways, in which a group of LIR-containing receptors are required in response to different stimuli. Mitophagy contributes to the maintenance of a healthy mitochondrial network and the prevention of programmed cell death.

Interactions and regulation (reference wiring, genes placed by orthology)
- Key: -> activation, -| inhibition, => induced expression, =| repressed expression, --- binding, -+- dissociation, ..> indirect effect, -/- lost interaction, ... state change.
- AMFR -> the complex of UBA52 group (UBA52, RPS27A, UBC, 125100166 [RP-L40e], 125102899 [RP-L40e], 125108923 [RP-L40e], 125084841 [RP-S27Ae]) + MFN1 group (MFN1, MFN2, RHOT1, RHOT2, FKBP8, TOMM70) (ubiquitination)
- SMURF2/SMURF1 -> the complex of UBA52 group + MFN1 group (ubiquitination)
- TRAF2 -> the complex of UBA52 group + MFN1 group (ubiquitination)
- MARCHF5 -> the complex of UBA52 group + MFN1 group (ubiquitination)
- AMBRA1 -> PINK1; HUWE1
- PINK1 -> BCL2L1 (phosphorylation)
- BCL2L1 -| PGAM5
- PGAM5 -| FUNDC1/125102453 [FUNDC1] (dephosphorylation)
- FUNDC1/125102453 [FUNDC1] --- GABARAP group (GABARAP, GABARAPL2, GABARAPL1, MAP1LC3C, MAP1LC3B, MAP1LC3A, 125080657 [GABARAP], 125079924 [MAP1LC])
- HUWE1 -> the complex of UBA52 group + MFN1 group (ubiquitination)
- the complex of PINK1 + TOMM40L/TOMM40 + TOMM70 + TOMM20/TOMM20L + TOMM7/125100960 [TOM7] -> SIAH1/125092042 [SIAH1]; ARIH1; BECN2/BECN1
- the complex of PINK1 + TOMM40L/TOMM40 + TOMM70 + TOMM20/TOMM20L + TOMM7/125100960 [TOM7] -> PRKN (phosphorylation)
- ARIH1 -> the complex of UBA52 group + MFN1 group (ubiquitination)
- SIAH1/125092042 [SIAH1] -> the complex of UBA52 group + MFN1 group (ubiquitination)
- PRKN -> the complex of UBA52 group + MFN1 group (ubiquitination)
- PRKN -| MFN2
- MFN2 --- OPA1
- MUL1 -> the complex of UBA52 group + MFN1 group (ubiquitination)
- TBK1 -> SQSTM1; CALCOCO2; OPTN (phosphorylation)
- CALCOCO2 --- GABARAP group
- SQSTM1 --- GABARAP group
- OPTN --- GABARAP group
- USP8 -> PRKN
- USP15 -| MFN1 group
- MFN1 group --- TAX1BP1; SQSTM1; CALCOCO2; OPTN; NBR1
- TAX1BP1 --- GABARAP group
- NBR1 --- GABARAP group
- USP30 -| MFN1 group
- CSNK2A2/CSNK2A1/CSNK2B -| FUNDC1/125102453 [FUNDC1] (phosphorylation)
- SRC -| FUNDC1/125102453 [FUNDC1] (phosphorylation)
- ULK1 -> FUNDC1/125102453 [FUNDC1]; BNIP3; BNIP3L group (BNIP3L, 125087736 [BNIP3L], 125094134 [BNIP3L], 125100267 [BNIP3L]) (phosphorylation)
- BNIP3L group --- GABARAP group
- BNIP3 --- GABARAP group
- EIF2AK3 phosphorylates EIF2S1
- EIF2S1 -> ATF4
- ATF4 => PRKN
- HRAS group (HRAS, KRAS, NRAS, MRAS, RRAS, RRAS2) -> HIF1A (indirect effect)
- HIF1A => BNIP3; BNIP3L group
- MAPK8/MAPK10/MAPK9 -> JUN (phosphorylation)
- E2F1 => BNIP3
- RELA =| BNIP3
- BCL2L13 --- GABARAP group
- FKBP8 --- GABARAP group
- MUL1 --- GABARAP group
- SAMM50 --- GABARAP group
- PHB2 --- GABARAP group
- NLRX1 --- GABARAP group
- MTX2 --- GABARAP group
- FOXO3 -> CITED2
- CITED2 =| BNIP3L group
- SP1 => BNIP3L group
- TP53 => BNIP3L group
- RABGEF1 -> RAB5A group (RAB5A, RAB5B, RAB5C, 125098886 [RAB5B])
- the complex of MON1A/MON1B + CCZ1 -> RAB7A/RAB7B
- PRKN -> MITF; TFEB; TFE3 (indirect effect)
- FIS1 -> TBC1D15/TBC1D17/125107623 [TBC1D15]
- TBC1D15/TBC1D17/125107623 [TBC1D15] -> RAB7A/RAB7B

Genes
- HRAS (125078621): GTPase HRas isoform X1 [K02833]
- UBA52 (125081993): ubiquitin-large subunit ribosomal protein L40e [K02927]
- 125100166: ubiquitin-large subunit ribosomal protein L40e [K02927]
- 125102899: ubiquitin-large subunit ribosomal protein L40e [K02927]
- 125108923: ubiquitin-large subunit ribosomal protein L40e [K02927]
- 125084841: ubiquitin-40S ribosomal protein S27a [K02977]
- RPS27A (125108777): ubiquitin-40S ribosomal protein S27a [K02977]
- CSNK2A2 (125089115): casein kinase II subunit alpha' isoform X1 [K03097; EC 2.7.11.1]
- CSNK2A1 (125108552): casein kinase II subunit alpha isoform X1 [K03097; EC 2.7.11.1]
- CSNK2B (125101757): casein kinase II subunit beta isoform X1 [K03115]
- TRAF2 (125083298): TNF receptor-associated factor 2 isoform X1 [K03173; EC 2.3.2.27]
- EIF2S1 (125105209): eukaryotic translation initiation factor 2 subunit 1 [K03237]
- ATF4 (125106338): cyclic AMP-dependent transcription factor ATF-4 [K04374]
- MAPK8 (125084526): mitogen-activated protein kinase 8 isoform X1 [K04440; EC 2.7.11.24]
- MAPK10 (125093137): mitogen-activated protein kinase 10 isoform X1 [K04440; EC 2.7.11.24]
- MAPK9 (125099732): mitogen-activated protein kinase 9 isoform X1 [K04440; EC 2.7.11.24]
- JUN (125098159): transcription factor Jun [K04448]
- TP53 (125087037): cellular tumor antigen p53 isoform X1 [K04451]
- SIAH1 (125089881): E3 ubiquitin-protein ligase SIAH1 isoform X1 [K04506; EC 2.3.2.27]
- 125092042: E3 ubiquitin-protein ligase SIAH1A-like [K04506; EC 2.3.2.27]
- PRKN (125102349): E3 ubiquitin-protein ligase parkin isoform X1 [K04556; EC 2.3.2.31]
- BCL2L1 (125108270): bcl-2-like protein 1 [K04570]
- SMURF2 (125087154): E3 ubiquitin-protein ligase SMURF2 [K04678; EC 2.3.2.26]
- SMURF1 (125090427): E3 ubiquitin-protein ligase SMURF1 isoform X1 [K04678; EC 2.3.2.26]
- SP1 (125106436): transcription factor Sp1 [K04684]
- RELA (125078405): transcription factor p65 isoform X1 [K04735]
- TBK1 (125106807): serine/threonine-protein kinase TBK1 [K05410; EC 2.7.11.10]
- PINK1 (125097148): serine/threonine-protein kinase PINK1, mitochondrial-like [K05688; EC 2.7.11.1]
- SRC (125108930): proto-oncogene tyrosine-protein kinase Src isoform X1 [K05704; EC 2.7.10.2]
- MFN2 (125098037): mitofusin-2 isoform X1 [K06030; EC 3.6.5.-]
- SAMM50 (125107015): LOW QUALITY PROTEIN: sorting and assembly machinery component 50 homolog [K07277]
- KRAS (125106241): GTPase KRas isoform X1 [K07827]
- NRAS (125098043): GTPase NRas [K07828]
- RRAS (125088514): Ras-related protein R-Ras [K07829]
- RRAS2 (125080162): ras-related protein R-Ras2 [K07830]
- MRAS (125103936): Ras-related protein M-Ras [K07831]
- RHOT1 (125088091): mitochondrial Rho GTPase 1 [K07870; EC 3.6.5.-]
- RHOT2 (125090518): mitochondrial Rho GTPase 2 [K07871; EC 3.6.5.-]
- RAB5A (125104900): ras-related protein Rab-5A [K07887]
- 125098886: LOW QUALITY PROTEIN: ras-related protein Rab-5B-like [K07888]
- RAB5B (125106523): LOW QUALITY PROTEIN: ras-related protein Rab-5B-like [K07888]
- RAB5C (125087087): ras-related protein Rab-5C [K07889]
- RAB7A (125107830): ras-related protein Rab-7a [K07897; EC 3.6.5.2]
- RAB7B (125086292): ras-related protein Rab-7b [K07898]
- HIF1A (125105653): hypoxia-inducible factor 1-alpha [K08268]
- BECN2 (125086239): beclin-2-like [K08334]
- BECN1 (125086868): beclin-1 isoform X1 [K08334]
- 125080657: gamma-aminobutyric acid receptor-associated protein-like 2 [K08341]
- GABARAP (125087813): gamma-aminobutyric acid receptor-associated protein [K08341]
- GABARAPL2 (125089849): gamma-aminobutyric acid receptor-associated protein-like 2 [K08341]
- GABARAPL1 (125107167): gamma-aminobutyric acid receptor-associated protein-like 1 [K08341]
- UBC (125082105): ubiquitin B/C [K08770]
- EIF2AK3 (125108962): eukaryotic translation initiation factor 2-alpha kinase 3 [K08860; EC 2.7.11.1]
- TFE3 (125091975): transcription factor E3 [K09105]
- FOXO3 (125101725): LOW QUALITY PROTEIN: forkhead box protein O3-like [K09408]
- MITF (125109834): microphthalmia-associated transcription factor isoform X1 [K09455]
- FKBP8 (125081998): peptidyl-prolyl cis-trans isomerase FKBP8 isoform X1 [K09574; EC 5.2.1.8]
- 125079924: microtubule-associated proteins 1A/1B light chain 3B-like [K10435]
- MAP1LC3C (125086434): microtubule-associated proteins 1A/1B light chain 3C-like [K10435]
- MAP1LC3B (125089822): microtubule-associated proteins 1A/1B light chain 3B [K10435]
- MAP1LC3A (125109681): microtubule-associated proteins 1A/1B light chain 3A [K10435]
- HUWE1 (125091290): E3 ubiquitin-protein ligase HUWE1 isoform X1 [K10592; EC 2.3.2.26]
- AMFR (125089127): E3 ubiquitin-protein ligase AMFR [K10636; EC 2.3.2.36]
- MARCHF5 (125084306): E3 ubiquitin-protein ligase MARCHF5 [K10660; EC 2.3.2.27]
- TOMM40L (125086141): mitochondrial import receptor subunit TOM40B isoform X1 [K11518]
- TOMM40 (125088674): LOW QUALITY PROTEIN: mitochondrial import receptor subunit TOM40 homolog [K11518]
- USP8 (125104305): ubiquitin carboxyl-terminal hydrolase 8 isoform X1 [K11839; EC 3.4.19.12]
- USP30 (125082059): ubiquitin carboxyl-terminal hydrolase 30 isoform X1 [K11851; EC 3.4.19.12]
- ARIH1 (125103846): E3 ubiquitin-protein ligase ARIH1 [K11968; EC 2.3.2.31]
- NLRX1 (125079132): NLR family member X1 [K12653]
- VCP (125083303): transitional endoplasmic reticulum ATPase [K13525]
- SQSTM1 (125100227): sequestosome-1 [K14381]
- BNIP3 (125084631): BCL2/adenovirus E1B 19 kDa protein-interacting protein 3 isoform X1 [K15464]
- 125087736: BCL2/adenovirus E1B 19 kDa protein-interacting protein 3-like [K15465]
- BNIP3L (125092987): BCL2/adenovirus E1B 19 kDa protein-interacting protein 3-like isoform X1 [K15465]
- 125094134: BCL2/adenovirus E1B 19 kDa protein-interacting protein 3-like [K15465]
- 125100267: LOW QUALITY PROTEIN: BCL2/adenovirus E1B 19 kDa protein-interacting protein 3-like [K15465]
- BCL2L13 (125106055): Bcl-2-like protein 13 [K15485]
- TFEB (125101958): transcription factor EB isoform X1 [K15590]
- PGAM5 (125081929): serine/threonine-protein phosphatase PGAM5, mitochondrial isoform X1 [K15637; EC 3.1.3.16]
- MUL1 (125098550): mitochondrial ubiquitin ligase activator of NFKB 1 [K15688; EC 2.3.2.27]
- OPA1 (125102245): dynamin-like 120 kDa protein, mitochondrial isoform X1 [K17079; EC 3.6.5.5]
- PHB2 (125106463): prohibitin-2 [K17081]
- E2F1 (125109172): transcription factor E2F1 isoform X1 [K17454]
- TOMM70 (125096291): mitochondrial import receptor subunit TOM70 [K17768]
- TOMM20 (125084500): mitochondrial import receptor subunit TOM20 homolog [K17770]
- TOMM20L (125104070): TOMM20-like protein 1 isoform X1 [K17770]
- TOMM7 (125081181): mitochondrial import receptor subunit TOM7 homolog isoform X1 [K17771]
- 125100960: mitochondrial import receptor subunit TOM7 homolog isoform X1 [K17771]
- MTX2 (125095778): metaxin-2 isoform X1 [K17776]
- ATG9B (125081331): autophagy-related protein 9B isoform X1 [K17907]
- ATG9A (125095104): autophagy-related protein 9A [K17907]
- FIS1 (125090433): mitochondrial fission 1 protein [K17969]
- AMBRA1 (125079465): activating molecule in BECN1-regulated autophagy protein 1 isoform X1 [K17985]
- FUNDC1 (125092079): FUN14 domain-containing protein 1 [K17986]
- 125102453: FUN14 domain-containing protein 1 [K17986]
- NBR1 (125086736): LOW QUALITY PROTEIN: next to BRCA1 gene 1 protein-like [K17987]
- TBC1D17 (125089744): TBC1 domain family member 17 isoform X1 [K19945]
- OPTN (125106642): optineurin isoform X1 [K19946]
- RABGEF1 (125091078): rab5 GDP/GTP exchange factor isoform X1 [K20131]
- TBC1D15 (125106669): TBC1 domain family member 15 isoform X1 [K20168]
- 125107623: TBC1 domain family member 15-like [K20168]
- MON1A (125079918): vacuolar fusion protein MON1 homolog A isoform X1 [K20195]
- MON1B (125089384): vacuolar fusion protein MON1 homolog B [K20195]
- USP15 (125106420): ubiquitin carboxyl-terminal hydrolase 15 isoform X1 [K21343; EC 3.4.19.12]
- TAX1BP1 (125081453): tax1-binding protein 1 homolog isoform X1 [K21347]
- CALCOCO2 (125087409): calcium-binding and coiled-coil domain-containing protein 2 isoform X1 [K21348]
- MFN1 (125100641): mitofusin-1 isoform X1 [K21356; EC 3.6.5.-]
- ULK1 (125081694): serine/threonine-protein kinase ULK1 isoform X1 [K21357; EC 2.7.11.1]
- CITED2 (125101782): Cbp/p300-interacting transactivator 2 [K21361]
- CCZ1 (125090608): vacuolar fusion protein CCZ1 homolog isoform X1 [K27045]
